Phenylacetate degradation in Arthrobacter psychrochitiniphilus

Class: Aromatic compound metabolism. Proteins placed by automatic annotation (unreviewed entries).

Member: phenylacetate--CoA ligase (EC 6.2.1.30). Genes: paaF (CVS29_05760, A0A2V3DUN3)
  2-phenylacetate + ATP + CoA = phenylacetyl-CoA + AMP + diphosphate [RHEA:20956]
